Purine metabolism - Mollisia scopiformis
KEGG pathway psco00230
Organism: Mollisia scopiformis (Eukaryotes > Fungi > Ascomycetes > Leotiomycetes)
Derived from the reference map by orthology, which does not show that the pathway is active here.
Class: Metabolism > Nucleotide metabolism

De novo purine biosynthesis, PRPP + glutamine => IMP (module M00048, complete in this genome):
(1) 5-Phospho-alpha-D-ribose 1-diphosphate + L-Glutamine => 5-Phosphoribosylamine. 5-Phosphoribosylamine + Diphosphate + L-Glutamate <=> L-Glutamine + 5-Phospho-alpha-D-ribose 1-diphosphate + H2O (R01072, EC 2.4.2.14). Catalysed by amidophosphoribosyltransferase: LY89DRAFT_663969, LY89DRAFT_722307.
(2) 5-Phosphoribosylamine => 5'-Phosphoribosylglycinamide. ATP + 5-Phosphoribosylamine + Glycine <=> ADP + Orthophosphate + 5'-Phosphoribosylglycinamide (R04144, EC 6.3.4.13). Catalysed by phosphoribosylamine--glycine ligase / phosphoribosylformylglycinamidine cyclo-ligase: LY89DRAFT_611674.
(3) 5'-Phosphoribosylglycinamide => 5'-Phosphoribosyl-N-formylglycinamide. 10-Formyltetrahydrofolate + 5'-Phosphoribosylglycinamide <=> Tetrahydrofolate + 5'-Phosphoribosyl-N-formylglycinamide (R04325, EC 2.1.2.2). Catalysed by phosphoribosylglycinamide formyltransferase: LY89DRAFT_680566.
(4) 5'-Phosphoribosyl-N-formylglycinamide => 2-(Formamido)-N1-(5'-phosphoribosyl)acetamidine. ATP + 5'-Phosphoribosyl-N-formylglycinamide + L-Glutamine + H2O <=> ADP + Orthophosphate + 2-(Formamido)-N1-(5'-phosphoribosyl)acetamidine + L-Glutamate (R04463, EC 6.3.5.3). Catalysed by phosphoribosylformylglycinamidine synthase: LY89DRAFT_781572.
(5) 2-(Formamido)-N1-(5'-phosphoribosyl)acetamidine => Aminoimidazole ribotide. ATP + 2-(Formamido)-N1-(5'-phosphoribosyl)acetamidine <=> ADP + Orthophosphate + Aminoimidazole ribotide (R04208, EC 6.3.3.1). Catalysed by phosphoribosylamine--glycine ligase / phosphoribosylformylglycinamidine cyclo-ligase: LY89DRAFT_611674.
(6) Aminoimidazole ribotide => 5-Carboxyamino-1-(5-phospho-D-ribosyl)imidazole. Reaction R07404. No gene is listed for this step.
(7) 5-Carboxyamino-1-(5-phospho-D-ribosyl)imidazole <=> 1-(5-Phospho-D-ribosyl)-5-amino-4-imidazolecarboxylate. Reaction R07405. No gene is listed for this step.
* Alternative to steps 6-7: Aminoimidazole ribotide <=> 1-(5-Phospho-D-ribosyl)-5-amino-4-imidazolecarboxylate. 1-(5-Phospho-D-ribosyl)-5-amino-4-imidazolecarboxylate <=> Aminoimidazole ribotide + CO2 (R04209, EC 4.1.1.21). Catalysed by phosphoribosylaminoimidazole carboxylase: LY89DRAFT_683580.
(8) 1-(5-Phospho-D-ribosyl)-5-amino-4-imidazolecarboxylate <=> 1-(5'-Phosphoribosyl)-5-amino-4-(N-succinocarboxamide)-imidazole. ATP + 1-(5-Phospho-D-ribosyl)-5-amino-4-imidazolecarboxylate + L-Aspartate <=> ADP + Orthophosphate + 1-(5'-Phosphoribosyl)-5-amino-4-(N-succinocarboxamide)-imidazole (R04591, EC 6.3.2.6). Catalysed by phosphoribosylaminoimidazole-succinocarboxamide synthase: LY89DRAFT_618947.
(9) 1-(5'-Phosphoribosyl)-5-amino-4-(N-succinocarboxamide)-imidazole <=> 1-(5'-Phosphoribosyl)-5-amino-4-imidazolecarboxamide. 1-(5'-Phosphoribosyl)-5-amino-4-(N-succinocarboxamide)-imidazole <=> Fumarate + 1-(5'-Phosphoribosyl)-5-amino-4-imidazolecarboxamide (R04559, EC 4.3.2.2). Catalysed by adenylosuccinate lyase: LY89DRAFT_691400.
(10) 1-(5'-Phosphoribosyl)-5-amino-4-imidazolecarboxamide => 1-(5'-Phosphoribosyl)-5-formamido-4-imidazolecarboxamide. 10-Formyltetrahydrofolate + 1-(5'-Phosphoribosyl)-5-amino-4-imidazolecarboxamide <=> Tetrahydrofolate + 1-(5'-Phosphoribosyl)-5-formamido-4-imidazolecarboxamide (R04560, EC 2.1.2.3). Catalysed by phosphoribosylaminoimidazolecarboxamide formyltransferase / IMP cyclohydrolase: LY89DRAFT_293964.
(11) 1-(5'-Phosphoribosyl)-5-formamido-4-imidazolecarboxamide <=> IMP. IMP + H2O <=> 1-(5'-Phosphoribosyl)-5-formamido-4-imidazolecarboxamide (R01127, EC 3.5.4.10). Catalysed by phosphoribosylaminoimidazolecarboxamide formyltransferase / IMP cyclohydrolase: LY89DRAFT_293964.

Adenine ribonucleotide degradation, AMP => Urate (module M00958, complete in this genome):
(1) AMP => IMP. AMP + H2O <=> IMP + Ammonia (R00181, EC 3.5.4.6). Catalysed by AMP deaminase: LY89DRAFT_691036.
(2) IMP => Inosine. IMP + H2O <=> Inosine + Orthophosphate (R01126, EC 3.1.3.5, 3.1.3.99, 3.1.3.-). Catalysed by 5'/3'-nucleotidase: LY89DRAFT_719668; IMP and pyridine-specific 5'-nucleotidase: LY89DRAFT_724295.
(3) From the substrate of step 1: AMP => Adenosine. AMP + H2O <=> Adenosine + Orthophosphate (R00183, EC 3.1.3.5). Catalysed by 5'/3'-nucleotidase: LY89DRAFT_719668.
(4) Adenosine => Inosine. Adenosine + H2O <=> Inosine + Ammonia (R01560, EC 3.5.4.4). Catalysed by adenosine deaminase: LY89DRAFT_590540, LY89DRAFT_706916, LY89DRAFT_708199; adenosine deaminase CECR1: LY89DRAFT_612170, LY89DRAFT_614661, LY89DRAFT_729292.
(5) Inosine <=> Hypoxanthine. Inosine + Orthophosphate <=> Hypoxanthine + alpha-D-Ribose 1-phosphate (R01863, EC 2.4.2.1). Catalysed by purine-nucleoside phosphorylase: LY89DRAFT_695451.
(6) Hypoxanthine => Xanthine. Hypoxanthine + NAD+ + H2O <=> Xanthine + NADH + H+ (R01768, EC 1.17.1.4). Catalysed by xanthine dehydrogenase/oxidase: LY89DRAFT_706582, LY89DRAFT_781300. Alternatively: Hypoxanthine + Oxygen + H2O <=> Xanthine + Hydrogen peroxide (R01769, EC 1.17.3.2). Catalysed by xanthine dehydrogenase/oxidase: LY89DRAFT_706582, LY89DRAFT_781300.
(7) Xanthine => Urate. Xanthine + NAD+ + H2O <=> Urate + NADH + H+ (R02103, EC 1.17.1.4). Catalysed by xanthine dehydrogenase/oxidase: LY89DRAFT_706582, LY89DRAFT_781300. Alternatively: Xanthine + H2O + Oxygen <=> Urate + Hydrogen peroxide (R02107, EC 1.17.3.2). Catalysed by xanthine dehydrogenase/oxidase: LY89DRAFT_706582, LY89DRAFT_781300.

Adenine ribonucleotide biosynthesis, IMP => ADP,ATP (module M00049, complete in this genome):
(1) IMP => N6-(1,2-Dicarboxyethyl)-AMP. GTP + IMP + L-Aspartate <=> GDP + Orthophosphate + N6-(1,2-Dicarboxyethyl)-AMP (R01135, EC 6.3.4.4). Catalysed by adenylosuccinate synthase: LY89DRAFT_681477.
(2) N6-(1,2-Dicarboxyethyl)-AMP => AMP. N6-(1,2-Dicarboxyethyl)-AMP <=> Fumarate + AMP (R01083, EC 4.3.2.2). Catalysed by adenylosuccinate lyase: LY89DRAFT_691400.
(3) AMP <=> ADP. ATP + AMP <=> 2 ADP (R00127, EC 2.7.4.3). Catalysed by adenylate kinase: LY89DRAFT_629566; adenylate kinase: LY89DRAFT_612396. Alternatively: Nucleoside triphosphate + AMP <=> NDP + ADP (R00333, EC 2.7.4.10). Catalysed by nucleoside-triphosphate--adenylate kinase: LY89DRAFT_25412.
(4) ADP <=> ATP. ATP + NDP <=> ADP + Nucleoside triphosphate (R00331, EC 2.7.4.6). Catalysed by nucleoside-diphosphate kinase: LY89DRAFT_684501.

Guanine ribonucleotide biosynthesis, IMP => GDP,GTP (module M00050, complete in this genome):
(1) IMP => Xanthosine 5'-phosphate. IMP + NAD+ + H2O <=> Xanthosine 5'-phosphate + NADH + H+ (R01130, EC 1.1.1.205). Catalysed by IMP dehydrogenase: LY89DRAFT_679603.
(2) Xanthosine 5'-phosphate => GMP. ATP + Xanthosine 5'-phosphate + Ammonia <=> AMP + Diphosphate + GMP (R01230, EC 6.3.5.2). Catalysed by GMP synthase (glutamine-hydrolysing): LY89DRAFT_646542. Alternatively: ATP + Xanthosine 5'-phosphate + L-Glutamine + H2O <=> AMP + Diphosphate + GMP + L-Glutamate (R01231, EC 6.3.5.2). Catalysed by GMP synthase (glutamine-hydrolysing): LY89DRAFT_646542.
(3) GMP <=> GDP. ATP + GMP <=> ADP + GDP (R00332, EC 2.7.4.8). Catalysed by guanylate kinase: LY89DRAFT_688506.
(4) GDP <=> GTP. ATP + GDP <=> ADP + GTP (R00330, EC 2.7.4.6). Catalysed by nucleoside-diphosphate kinase: LY89DRAFT_684501.

Guanine ribonucleotide degradation, GMP => Urate (module M00959, complete in this genome):
(1) GMP => Guanosine. GMP + H2O <=> Guanosine + Orthophosphate (R01227, EC 3.1.3.5). Catalysed by 5'/3'-nucleotidase: LY89DRAFT_719668.
(2) Guanosine <=> Guanine. Guanosine + Orthophosphate <=> Guanine + alpha-D-Ribose 1-phosphate (R02147, EC 2.4.2.1). Catalysed by purine-nucleoside phosphorylase: LY89DRAFT_695451.
(3) Guanine => Xanthine. Guanine + H2O <=> Xanthine + Ammonia (R01676, EC 3.5.4.3). Catalysed by guanine deaminase: LY89DRAFT_138290, LY89DRAFT_780808.
(4) Xanthine => Urate. Reaction R02103 (LY89DRAFT_706582, LY89DRAFT_781300), as in step 7 of module M00958. Alternatively: Reaction R02107 (LY89DRAFT_706582, LY89DRAFT_781300), as in step 7 of module M00958.

Deoxyribonucleotide biosynthesis, ADP/GDP/CDP/UDP => dATP/dGTP/dCTP/dUTP (module M00053, complete in this genome):
(1) ADP => dADP. dADP + Thioredoxin disulfide + H2O <=> Thioredoxin + ADP (R02017, EC 1.17.4.1). Catalysed by ribonucleoside-diphosphate reductase subunit M1: LY89DRAFT_692414; ribonucleoside-diphosphate reductase subunit M2: LY89DRAFT_608592.
(2) dADP <=> dATP. ATP + dADP <=> ADP + dATP (R01137, EC 2.7.4.6). Catalysed by nucleoside-diphosphate kinase: LY89DRAFT_684501.
(3) New starting compound: GDP => dGDP. dGDP + Thioredoxin disulfide + H2O <=> GDP + Thioredoxin (R02019, EC 1.17.4.1). Catalysed by ribonucleoside-diphosphate reductase subunit M1: LY89DRAFT_692414; ribonucleoside-diphosphate reductase subunit M2: LY89DRAFT_608592.
(4) dGDP <=> dGTP. ATP + dGDP <=> ADP + dGTP (R01857, EC 2.7.4.6). Catalysed by nucleoside-diphosphate kinase: LY89DRAFT_684501.
(5) New starting compound: CDP => dCDP. dCDP + Thioredoxin disulfide + H2O <=> Thioredoxin + CDP (R02024, EC 1.17.4.1). Catalysed by ribonucleoside-diphosphate reductase subunit M1: LY89DRAFT_692414; ribonucleoside-diphosphate reductase subunit M2: LY89DRAFT_608592.
(6) dCDP => dCTP. ATP + dCDP <=> ADP + dCTP (R02326, EC 2.7.4.6). Catalysed by nucleoside-diphosphate kinase: LY89DRAFT_684501.
(7) New starting compound: UDP => dUDP. dUDP + Thioredoxin disulfide + H2O <=> Thioredoxin + UDP (R02018, EC 1.17.4.1). Catalysed by ribonucleoside-diphosphate reductase subunit M1: LY89DRAFT_692414; ribonucleoside-diphosphate reductase subunit M2: LY89DRAFT_608592.
(8) dUDP => dUTP. ATP + dUDP <=> ADP + dUTP (R02331, EC 2.7.4.6). Catalysed by nucleoside-diphosphate kinase: LY89DRAFT_684501.

Purine degradation, xanthine => urea (module M00546, partly present):
(1) Xanthine => Urate. Reaction R02103 (LY89DRAFT_706582, LY89DRAFT_781300), as in step 7 of module M00958. Alternatively: Reaction R02107 (LY89DRAFT_706582, LY89DRAFT_781300), as in step 7 of module M00958.
(2) Urate => 5-Hydroxyisourate. Urate + Oxygen + H2O <=> 5-Hydroxyisourate + Hydrogen peroxide (R02106, EC 1.7.3.3). Catalysed by urate oxidase: LY89DRAFT_688903.
(3) 5-Hydroxyisourate => 5-Hydroxy-2-oxo-4-ureido-2,5-dihydro-1H-imidazole-5-carboxylate. 5-Hydroxyisourate + H2O <=> 5-Hydroxy-2-oxo-4-ureido-2,5-dihydro-1H-imidazole-5-carboxylate (R06601, EC 3.5.2.17). Catalysed by 5-hydroxyisourate hydrolase: LY89DRAFT_648266.
(4) 5-Hydroxy-2-oxo-4-ureido-2,5-dihydro-1H-imidazole-5-carboxylate => (S)-Allantoin. Reaction R06604. No gene is listed for this step.
(5) (S)-Allantoin <=> Allantoate. (S)-Allantoin + H2O <=> Allantoate (R02425, EC 3.5.2.5). Catalysed by allantoinase: LY89DRAFT_409921.
(6) Allantoate <=> Urea. Allantoate + H2O <=> (S)-Ureidoglycolate + Urea (R02422, EC 3.5.3.4). Catalysed by allantoicase: LY89DRAFT_686242.

Further reactions:
* D-Ribose 5-phosphate => 5-Phospho-alpha-D-ribose 1-diphosphate. ATP + D-Ribose 5-phosphate <=> AMP + 5-Phospho-alpha-D-ribose 1-diphosphate (R01049, EC 2.7.6.1). Catalysed by ribose-phosphate pyrophosphokinase: LY89DRAFT_589601, LY89DRAFT_648570, LY89DRAFT_651664.
* 1-(5'-Phosphoribosyl)-5-amino-4-imidazolecarboxamide <=> 5-Amino-4-imidazolecarboxyamide. 1-(5'-Phosphoribosyl)-5-amino-4-imidazolecarboxamide + Diphosphate <=> 5-Amino-4-imidazolecarboxyamide + 5-Phospho-alpha-D-ribose 1-diphosphate (R04378, EC 2.4.2.7). Catalysed by adenine phosphoribosyltransferase: LY89DRAFT_554874, LY89DRAFT_715392.
* Adenine => Hypoxanthine. Adenine + H2O <=> Hypoxanthine + Ammonia (R01244, EC 3.5.4.2). Catalysed by adenine deaminase: LY89DRAFT_381339.
* Adenine <=> Deoxyadenosine. Deoxyadenosine + Orthophosphate <=> Adenine + 2-Deoxy-D-ribose 1-phosphate (R02557, EC 2.4.2.1). Catalysed by purine-nucleoside phosphorylase: LY89DRAFT_695451.
* dAMP <=> dADP. ATP + dAMP <=> ADP + dADP (R01547, EC 2.7.4.3). Catalysed by adenylate kinase: LY89DRAFT_629566; adenylate kinase: LY89DRAFT_612396.
* dAMP <=> Deoxyadenosine. dAMP + H2O <=> Deoxyadenosine + Orthophosphate (R02088, EC 3.1.3.5, 3.1.3.89). Catalysed by 5'/3'-nucleotidase: LY89DRAFT_719668; 5'-deoxynucleotidase: LY89DRAFT_743832.
* Deoxyadenosine => Deoxyinosine. Deoxyadenosine + H2O <=> Deoxyinosine + Ammonia (R02556, EC 3.5.4.4). Catalysed by adenosine deaminase: LY89DRAFT_590540, LY89DRAFT_706916, LY89DRAFT_708199; adenosine deaminase CECR1: LY89DRAFT_612170, LY89DRAFT_614661, LY89DRAFT_729292.
* Deoxyinosine <=> Hypoxanthine. Deoxyinosine + Orthophosphate <=> Hypoxanthine + 2-Deoxy-D-ribose 1-phosphate (R02748, EC 2.4.2.1). Catalysed by purine-nucleoside phosphorylase: LY89DRAFT_695451.
* Adenine => 8-Hydroxyadenine. Adenine + NAD+ + H2O <=> 8-Hydroxyadenine + NADH + H+ (R12987, EC 1.17.1.4). Catalysed by xanthine dehydrogenase/oxidase: LY89DRAFT_706582, LY89DRAFT_781300.
* 8-Hydroxyadenine => 2,8-Dihydroxyadenine. 8-Hydroxyadenine + NAD+ + H2O <=> 2,8-Dihydroxyadenine + NADH + H+ (R12988, EC 1.17.1.4). Catalysed by xanthine dehydrogenase/oxidase: LY89DRAFT_706582, LY89DRAFT_781300.
* 8-Hydroxyadenine => 2,8-Dihydroxyadenine. 8-Hydroxyadenine + H2O + Oxygen <=> 2,8-Dihydroxyadenine + Hydrogen peroxide (R12990, EC 1.17.3.2). Catalysed by xanthine dehydrogenase/oxidase: LY89DRAFT_706582, LY89DRAFT_781300.
* Adenine => 8-Hydroxyadenine. Adenine + H2O + Oxygen <=> 8-Hydroxyadenine + Hydrogen peroxide (R12989, EC 1.17.3.2). Catalysed by xanthine dehydrogenase/oxidase: LY89DRAFT_706582, LY89DRAFT_781300.
* AMP <=> Adenine. AMP + Diphosphate <=> Adenine + 5-Phospho-alpha-D-ribose 1-diphosphate (R00190, EC 2.4.2.7). Catalysed by adenine phosphoribosyltransferase: LY89DRAFT_554874, LY89DRAFT_715392.
* Adenosine <=> AMP. ATP + Adenosine <=> ADP + AMP (R00185, EC 2.7.1.20). Catalysed by adenosine kinase: LY89DRAFT_682702.
* Adenosine <=> Adenine. Adenosine + Orthophosphate <=> Adenine + alpha-D-Ribose 1-phosphate (R01561, EC 2.4.2.1). Catalysed by purine-nucleoside phosphorylase: LY89DRAFT_695451.
* Xanthosine 5'-phosphate => Xanthosine. Xanthosine 5'-phosphate + H2O <=> Xanthosine + Orthophosphate (R02719, EC 3.1.3.5). Catalysed by 5'/3'-nucleotidase: LY89DRAFT_719668.
* Xanthosine <=> Xanthine. Xanthosine + Orthophosphate <=> Xanthine + alpha-D-Ribose 1-phosphate (R02297, EC 2.4.2.1). Catalysed by purine-nucleoside phosphorylase: LY89DRAFT_695451.
* (S)-Ureidoglycolate <=> Urea + Glyoxylate. (S)-Ureidoglycolate <=> Glyoxylate + Urea (R00776, EC 4.3.2.3). Catalysed by ureidoglycolate lyase: LY89DRAFT_416575.
* Urea => HCO3- + Ammonia. Urea + 2 H2O <=> HCO3- + 2 Ammonia (R13420, EC 3.5.1.5). Catalysed by urease: LY89DRAFT_658518.
* ADP => AMP. ADP + H2O <=> AMP + Orthophosphate (R00122, EC 3.6.1.5). Catalysed by Golgi apyrase: LY89DRAFT_399990.
* ADP => P1,P4-Bis(5'-adenosyl)tetraphosphate. ADP + ATP <=> Orthophosphate + P1,P4-Bis(5'-adenosyl)tetraphosphate (R00126, EC 2.7.7.53). Catalysed by sulfate adenylyltransferase (ADP) / ATP adenylyltransferase: LY89DRAFT_428380.
* ATP => ADP. ATP + H2O <=> ADP + Orthophosphate (R00086, EC 3.6.1.5). Catalysed by Golgi apyrase: LY89DRAFT_399990.
* ATP => 3',5'-Cyclic AMP. ATP <=> 3',5'-Cyclic AMP + Diphosphate (R00089, EC 4.6.1.1). Catalysed by adenylate cyclase: LY89DRAFT_8174.
* GDP => GMP. GDP + H2O <=> GMP + Orthophosphate (R00328, EC 3.6.1.5). Catalysed by Golgi apyrase: LY89DRAFT_399990.
* dGTP => dGMP. dGTP + H2O <=> dGMP + Diphosphate (R01855, EC 3.6.1.-). Catalysed by XTP/dITP diphosphohydrolase: LY89DRAFT_682980.
* dGMP <=> Deoxyguanosine. dGMP + H2O <=> Deoxyguanosine + Orthophosphate (R01968, EC 3.1.3.5, 3.1.3.89). Catalysed by 5'/3'-nucleotidase: LY89DRAFT_719668; 5'-deoxynucleotidase: LY89DRAFT_743832.
* dGMP <=> dGDP. ATP + dGMP <=> ADP + dGDP (R02090, EC 2.7.4.8). Catalysed by guanylate kinase: LY89DRAFT_688506.
* N6-Succino-2-amino-2'-deoxyadenylate => dZMP. N6-Succino-2-amino-2'-deoxyadenylate <=> dZMP + Fumarate (R12851, EC 4.3.2.2). Catalysed by adenylosuccinate lyase: LY89DRAFT_691400.
* dZMP => dZDP. dZMP + ATP <=> dZDP + ADP (R12852, EC 2.7.4.8). Catalysed by guanylate kinase: LY89DRAFT_688506.
* dZDP => dZTP. dZDP + ATP <=> dZTP + ADP (R12853, EC 2.7.4.6). Catalysed by nucleoside-diphosphate kinase: LY89DRAFT_684501.
* Deoxyguanosine <=> Guanine. Deoxyguanosine + Orthophosphate <=> Guanine + 2-Deoxy-D-ribose 1-phosphate (R01969, EC 2.4.2.1). Catalysed by purine-nucleoside phosphorylase: LY89DRAFT_695451.
* GTP => GDP. GTP + H2O <=> GDP + Orthophosphate (R00335, EC 3.6.1.5). Catalysed by Golgi apyrase: LY89DRAFT_399990.
* Guanosine 3'-diphosphate 5'-triphosphate <=> Guanosine 3',5'-bis(diphosphate). Guanosine 3'-diphosphate 5'-triphosphate + H2O <=> Guanosine 3',5'-bis(diphosphate) + Orthophosphate (R03409, EC 3.6.1.11). Catalysed by exopolyphosphatase: LY89DRAFT_697437.
* GTP => 3',5'-Cyclic GMP. GTP <=> 3',5'-Cyclic GMP + Diphosphate (R00434, EC 4.6.1.1). Catalysed by adenylate cyclase: LY89DRAFT_8174.
* P1,P3-Bis(5'-adenosyl) triphosphate => ADP. P1,P3-Bis(5'-adenosyl) triphosphate + H2O <=> ADP + AMP (R00187, EC 3.6.1.29). Catalysed by bis(5'-adenosyl)-triphosphatase: LY89DRAFT_585833.
* ITP => IDP. ITP + H2O <=> IDP + Orthophosphate (R00719, EC 3.6.1.5). Catalysed by Golgi apyrase: LY89DRAFT_399990.
* IDP <=> ITP. ATP + IDP <=> ADP + ITP (R00722, EC 2.7.4.6). Catalysed by nucleoside-diphosphate kinase: LY89DRAFT_684501.
* ITP => IMP. ITP + H2O <=> IMP + Diphosphate (R00720, EC 3.6.1.66). Catalysed by XTP/dITP diphosphohydrolase: LY89DRAFT_682980.
* IDP => IMP. IDP + H2O <=> IMP + Orthophosphate (R00961, EC 3.6.1.5). Catalysed by Golgi apyrase: LY89DRAFT_399990.
* ADP-ribose => D-Ribose 5-phosphate. ADP-ribose + H2O <=> AMP + D-Ribose 5-phosphate (R01054, EC 3.6.1.13, 3.6.1.-). Catalysed by ADP-ribose diphosphatase: LY89DRAFT_657561.
* ADP-ribose => alpha-D-Ribose 1-phosphate. ADP-ribose + H2O <=> alpha-D-Ribose 1-phosphate + AMP (R01885, EC 3.6.1.21). Catalysed by ADP-sugar diphosphatase: LY89DRAFT_657698, LY89DRAFT_676088.
* alpha-D-Ribose 1-phosphate <=> D-Ribose 5-phosphate (R01057, EC 5.4.2.2). Catalysed by phosphoglucomutase: LY89DRAFT_347385.
* XTP => Xanthosine 5'-phosphate. XTP + H2O <=> Xanthosine 5'-phosphate + Diphosphate (R02720, EC 3.6.1.66). Catalysed by XTP/dITP diphosphohydrolase: LY89DRAFT_682980.
* dIDP <=> dITP. ATP + dIDP <=> ADP + dITP (R03530, EC 2.7.4.6). Catalysed by nucleoside-diphosphate kinase: LY89DRAFT_684501.
* dITP => 2'-Deoxyinosine 5'-phosphate. dITP + H2O <=> 2'-Deoxyinosine 5'-phosphate + Diphosphate (R03531, EC 3.6.1.66). Catalysed by XTP/dITP diphosphohydrolase: LY89DRAFT_682980.
* 3'-AMP => Adenosine. 3'-AMP + H2O <=> Adenosine + Orthophosphate (R01562, EC 3.1.3.6). Catalysed by 5'/3'-nucleotidase: LY89DRAFT_719668.
* Guanosine 3'-phosphate => Guanosine. Guanosine 3'-phosphate + H2O <=> Guanosine + Orthophosphate (R02148, EC 3.1.3.6). Catalysed by 5'/3'-nucleotidase: LY89DRAFT_719668.
* Sulfate => Adenylyl sulfate. ATP + Sulfate <=> Diphosphate + Adenylyl sulfate (R00529, EC 2.7.7.4). Catalysed by sulfate adenylyltransferase: LY89DRAFT_589795.
* Adenylyl sulfate => P1,P4-Bis(5'-adenosyl)tetraphosphate. Adenylyl sulfate + ATP <=> Sulfate + P1,P4-Bis(5'-adenosyl)tetraphosphate (R01618, EC 2.7.7.53). Catalysed by sulfate adenylyltransferase (ADP) / ATP adenylyltransferase: LY89DRAFT_428380.

Modules complete in this genome:
* De novo purine biosynthesis, PRPP + glutamine => IMP (M00048)
* Adenine ribonucleotide biosynthesis, IMP => ADP,ATP (M00049)
* Guanine ribonucleotide biosynthesis, IMP => GDP,GTP (M00050)
* Deoxyribonucleotide biosynthesis, ADP/GDP/CDP/UDP => dATP/dGTP/dCTP/dUTP (M00053)
* PRPP biosynthesis, ribose-5P => PRPP (M00005)
* Guanine ribonucleotide degradation, GMP => Urate (M00959)
* Adenine ribonucleotide degradation, AMP => Urate (M00958)
